Organism: Zostera marina
Source: MapMan bin assignment (PLAZA 5.0)

MRNA enzyme (1):
Zosma06g29890

MRNA cap methyltransferase (2):
Zosma03g02780, Zosma05g03510

CBP80-CBP20 mRNA Cap-Binding complex (2):
Zosma04g16810 Zosma06g12630

MapMan bin: RNA processing > RNA 5'-end capping
Identifier: 16.1
Parent bin: RNA processing
Child terms with annotated genes: RNA processing > RNA 5'-end capping > mRNA capping enzyme (1); RNA processing > RNA 5'-end capping > mRNA cap methyltransferase (2); RNA processing > RNA 5'-end capping > CBP80-CBP20 mRNA Cap-Binding complex (CBC) (2)
